Vibrio_splendidus_S51_bc46_testmultiplegenomes (TheMEMOLab/SalmonMicrobialGenomeAtlas_SMGA): Heme synthesis
Organism: Vibrio splendidus
9 reactions and 9 genes.

- Fe2+ + Protoporphyrin -> 2 H+ + Protoheme in the cytosol. Ferrochelatase, Cytosol, encoded by Vibrio_splendidus_S51_bc46__testmultiplegenomes.RAST.CDS.2341.
- Farnesyl diphosphate + H2O + Protoheme -> Heme O + Diphosphate in the cytosol. Heme O synthase (EC 2.5.1.-), encoded by Vibrio_splendidus_S51_bc46__testmultiplegenomes.RAST.CDS.1011 or Vibrio_splendidus_S51_bc46__testmultiplegenomes.RAST.CDS.3793.
- L-Glutamate 1-semialdehyde <-> 5-Amino-4-oxopentanoate in the cytosol. glutamate-1-semialdehyde aminotransferase (EC 5.4.3.8), encoded by Vibrio_splendidus_S51_bc46__testmultiplegenomes.RAST.CDS.2601.
- 2 5-Amino-4-oxopentanoate -> 2 H2O + H+ + Porphobilinogen in the cytosol. Porphobilinogen Synthase (EC 4.2.1.24), encoded by Vibrio_splendidus_S51_bc46__testmultiplegenomes.RAST.CDS.69.
- H2O + 4 Porphobilinogen -> Hydroxymethylbilane + 4 Ammonium in the cytosol. Hydroxymethylbilane Synthase (EC 2.5.1.61, 4.3.1.8), encoded by Vibrio_splendidus_S51_bc46__testmultiplegenomes.RAST.CDS.3079.
- Hydroxymethylbilane -> H2O + Uroporphyrinogen III in the cytosol. Uroporphyrinogen-Iii Synthase (EC 4.2.1.75), encoded by Vibrio_splendidus_S51_bc46__testmultiplegenomes.RAST.CDS.3080.
- 4 H+ + Uroporphyrinogen III -> 4 CO2 + Coproporphyrinogen III in the cytosol. Uroporphyrinogen Decarboxylase (Uroporphyrinogen Iii) (EC 4.1.1.37), encoded by Vibrio_splendidus_S51_bc46__testmultiplegenomes.RAST.CDS.3008.
- Coproporphyrinogen III + 2 H+ + O2 -> 2 CO2 + 2 H2O + Protoporphyrinogen IX in the cytosol. Coproporphyrinogen Oxidase (O2 Required) (EC 1.3.3.3), encoded by Vibrio_splendidus_S51_bc46__testmultiplegenomes.RAST.CDS.3120.
- UroporphyrinogenI + 4 H+ -> 4 CO2 + Coproporphyrinogen I in the cytosol. uroporphyrinogen decarboxylase (uroporphyrinogen I), encoded by Vibrio_splendidus_S51_bc46__testmultiplegenomes.RAST.CDS.3008.